seleno-amino acid detoxification and volatilization III

Organism: Volvox carteri
Source: VcarteriCyc enzyme list, placed on PMN pathways by enzyme name (computationally predicted pathway/genome database)

Identifier: PWY-6933
Synonyms: Se volatilization III; Se-amino acid detoxification and volatilization III; selenium volatilization III; seleno-compound volatilization III; dimethyldiselenide biosynthesis; DMeDSe biosynthesis; DMDSe biosynthesis
Pathway class: Seleno-Amino Acid Detoxification
Linked pathways: L-selenocysteine -> seleno-amino acid biosynthesis (plants)
Evidence in the reference record: computational

Summary (from the reference record of this pathway):
General Background Selenium is an essential micronutrient for animals and humans but has not yet been proven to be an essential micronutrient for land plants [PMID 11683552, 16307305]. There is evidence, however, of Chlamydomonas proteins that contains a selenocysteine residue suggesting that algal species might also require Se0 [PMID 17105189, 12110581]. The health requirement of Se0 for humans and animals can be met by crops and forage plants that contain selenocompounds. Helianthus annuus among the oilseed crops was shown to be a good source for this micronutrient [PMID 15012198]. In addition, there is evidence that certain seleno-compounds, including selenomethylselenocysteine, have anti-carcinogenic properties [PMID 21213327, 14748935]. Despite its importance as a micronutrient, higher concentrations of Se0 are toxic to humans, other animals, and plants largely because transporters and enzymes involved in sulfur and sulfo-compound metabolism can often erroneously substitute Se0 for sulfur and can misincorporate seleno-amino acids into proteins [PMID 21913064, 12753978, 16661781]. In general, plants take up both selenate and selenite from soil. A series of reduction steps converts selenate to selenide / hydrogen selenide and this is assimilated into the seleno-amino acids selenocysteine and selenomethionine [PMID 19309459]. In Se accumulator plants, these seleno-amino acids may be modified to create organic seleno-compounds for storage. Seasonal weeds like Silene gallica and Avena sterilis ludoviciana along with perennial weeds like Cirsium arvense employ this strategy and accumulate high amounts of Se0 [PMID 19800657]. Se accumulation can help to protect plants against attacks by prairie dogs, insects, and fungi (see refs in [PMID 21628258]). Other plants, like Arabidopsis thaliana col generate seleno-compounds as well, but rather than storing them, they transform them into less toxic volatile compounds such as dimethyl diselenide (DMDSe) that can then be released from the plants [PMID 10759525]. This process is also called phytovolatilization [PMID 19656903]. While these strategies directly benefit the plants that employ them, they can also be put to use for the phytoremediation of seleniferous soils that contain dangerously high amounts of Se0. Numerous insights into endogenous seleno-compound metabolism in plants have been gained through efforts to engineer plants that show improved selenium phytoremediation abilities [PMID 15005814, 19800657, 19893365, 17445958, 10759525]. About this pathway To reduce the risk of misincorporating selenocysteine into proteins, this compound can be methylated to form the non-coding seleno-amino acid selenomethylselenocysteine. Some Se hyperaccumulating plants may contain very high levels of this compound. In addition Se-non-accumulators and accumulators may also further metabolize selenomethylselenocysteine to produce the volatile dimethyl diselenide. For example, this compound, and not dimethyl selenide appears to be the only seleno-volatile compound produced by the hyperaccumulator Astragalus bisulcatus whereas both are made by Brassica juncea [PMID 14671009]. The exact steps involved in this pathway have not been elucidated. It is possible that a series of reactions involving first a selenium methylselenocysteine selenoxide intermediate and then a methaneseleniol intermediate are required, similar to the enzymatic steps observed for dimethyldisulfide biosynthesis [PMID 16307305]. It is also possible that some of the selenocysteine can be shunted toward dimethyl selenide production if enzymes such as the bacterial thiopurine methyltransferase are found to occur in plants [PMID 12003960, 16307305]. Selenocysteine may also be used to form L-γ-glutamyl-Se-methylselenocysteine as this compound has been seen to accumulate in Arabidopsis over-expressing a selenocysteine methyltransferase enzyme and natively, in the hyperaccumulator Astragalus bisulcatus [PMID 5370015, 16307305].

Reactions in order:
1. L-selenocysteine + S-adenosyl-L-methionine => Se-methyl-L-selenocysteine + S-adenosyl-L-homocysteine + H+ (EC 2.1.1.280; RXN-11061)
   enzyme: selenocysteine methyltransferase, encoded by Vocar.0030s0129
2. Se-methyl-L-selenocysteine + H2O => methaneselenol + pyruvate + ammonium (EC 4.4.1.11; RXN-11063)
   no enzyme is linked to this step in the database

Genes (1): Vocar.0030s0129
